Organism: Elusimicrobiota bacterium, genome GCA_023213235.1 (Other_Bacteria); 7 of 10 orthologous groups of one pathway present.

- AcoB, Pyruvate/2-oxoglutarate/acetoin dehydrogenase complex, dehydrogenase (E1) component, beta subunit (COG0022; EC 1.2.4.1): M0D55_00700 (UPT74311.1, 351 aa), M0D55_12055 (UPT76104.1, 309 aa)
- AceF, Pyruvate/2-oxoglutarate dehydrogenase complex, dihydrolipoamide acyltransferase (E2) component (COG0508; EC 2.3.1.12): M0D55_12065 (UPT72677.1, 393 aa)
- PorA, Pyruvate:ferredoxin oxidoreductase or related 2-oxoacid:ferredoxin oxidoreductase, alpha subunit (COG0674; EC 1.2.7.1): M0D55_14935 (UPT73173.1, 624 aa)
- PorB, Pyruvate:ferredoxin oxidoreductase or related 2-oxoacid:ferredoxin oxidoreductase, beta subunit (COG1013; EC 1.2.7.1): M0D55_14930 (UPT73172.1, 346 aa)
- PorG, Pyruvate:ferredoxin oxidoreductase or related 2-oxoacid:ferredoxin oxidoreductase, gamma subunit (COG1014; EC 1.2.7.1): M0D55_14935 (UPT73173.1, 624 aa)
- AcoA, TPP-dependent pyruvate or acetoin dehydrogenase subunit alpha (COG1071; EC 1.2.4.1): M0D55_00695 (UPT74310.1, 349 aa), M0D55_12045 (UPT72675.1, 174 aa), M0D55_12050 (UPT72676.1, 230 aa)
- PorD, Pyruvate:ferredoxin oxidoreductase or related 2-oxoacid:ferredoxin oxidoreductase, delta subunit (COG1144; EC 1.2.7.1): M0D55_09155 (UPT75816.1, 150 aa)
Not found in this genome: PflD (COG1882), AceE (COG2609), PDC1 (COG3961)

Pathway or system: Pyruvate oxidation.
